MapMan bin: Protein biosynthesis > ribosome biogenesis > large ribosomal subunit (LSU) > LSU proteome > component eL36
Species: Glycine max
Database: MapMan bin assignment (MapMan store resource 533)
Identifier: 17.1.2.1.38
Parent bin: Protein biosynthesis > ribosome biogenesis > large ribosomal subunit (LSU) > LSU proteome

Genes assigned to this bin (4):
LOC100526979 LOC100785591 LOC100795507 LOC100796037
